Malonyl-CoA biosynthesis in Companilactobacillus nuruki

Class: Lipid metabolism. Proteins placed by automatic annotation (unreviewed entries).

Sub-pathway: malonyl-CoA from acetyl-CoA
Step 1 of 1: biotin carboxylase (EC 6.3.4.14). Genes: accC (CBP76_02545, A0A2N7AWP1)
  N(6)-biotinyl-L-lysyl-[protein] + hydrogencarbonate + ATP = N(6)-carboxybiotinyl-L-lysyl-[protein] + ADP + phosphate + H(+) [RHEA:13501]
Step 1 of 1: acetyl-CoA carboxytransferase (EC 2.1.3.15). Genes: CBP76_02535 (A0A2N7AWA0), accD (CBP76_02540, A0A2N7AWA1)
  N(6)-carboxybiotinyl-L-lysyl-[protein] + acetyl-CoA = N(6)-biotinyl-L-lysyl-[protein] + malonyl-CoA [RHEA:54728]
